TBC1D9B: predicted functional interactions
Reactome functional interaction network. Organism: Homo sapiens.

- TBC1D9B has a predicted functional interaction (classifier score) with TBC1D17 (0.89), TBC1D9 (0.91).